Organism: Dianthus caryophyllus
Source: CarnationCyc enzyme list, placed on PMN pathways by enzyme name (computationally predicted pathway/genome database)

Reactions in order:
1. feruloyl-CoA + 16-hydroxypalmitate => coenzyme A + 16-feruloyloxypalmitate (EC 2.3.1.188)
   enzyme: omega-hydroxypalmitate O-feruloyl transferase, encoded by DCA43535, DCA19667, DCA52625, DCA11212, DCA32508, DCA41408, DCA57991, DCA4193, DCA58191, DCA14628, DCA48858

Genes (11): DCA43535, DCA19667, DCA52625, DCA11212, DCA32508, DCA41408, DCA57991, DCA4193, DCA58191, DCA14628, DCA48858

This is the pathway esterified suberin biosynthesis

Identifier: PWY-7120
Pathway class: Metabolic Clusters; Plant Cell Structures
Linked pathways: 16-hydroxypalmitate -> suberin monomers biosynthesis
Evidence in the reference record: experimental
References: PMID 19759341, 19846769, 17259262

Summary (from the reference record of this pathway):
Suberin is a polymeric plant cell wall constituent mainly found in the epidermal tissues of underground plant parts. Suberin consists of two domains, a polyaromatic and a polyaliphatic domain. The polyaromatics are predominately located within the primary cell wall, and the polyaliphatics are located between the primary cell wall and the plasmalemma. The two domains are supposed to be cross-linked. Esterification of the different aliphatic monomers to the aromatic components and glycerol may be an important means of achieving the cross-linking that is required to form a protective hydrophobic polymeric matrix [PMID 19846769].
